MapMan bin: Multi-process regulation > PEB protein-dependent signalling
Species: Trochodendron aralioides
Database: MapMan bin assignment (PLAZA 5.0)
Identifier: 27.8
Parent bin: Multi-process regulation
Child terms with annotated genes: Multi-process regulation > PEB protein-dependent signalling > regulatory protein (PEBP) (10)

Multi-process regulation > PEB protein-dependent signalling > regulatory protein (PEBP) (10):
TAR629G1356, TAR633G0836, TAR374G1533, TAR633G0047, TAR629G2268, TAR636G0137, TAR362G0270, TAR375G0785, TAR633G2697, TAR629G2399
